1,4-dihydroxy-2-naphthoate biosynthesis in Saccharomonospora cyanea NA-134

Class: Quinol/quinone metabolism. Proteins placed by automatic annotation (unreviewed entries).

Sub-pathway: 1,4-dihydroxy-2-naphthoate from chorismate
Step 2 of 7: 2-succinyl-5-enolpyruvyl-6-hydroxy-3-cyclohexene-1-carboxylic-acid synthase (EC 2.2.1.9). Genes: menD (SaccyDRAFT_0384, H5XET9)
  isochorismate + 2-oxoglutarate + H(+) = 5-enolpyruvoyl-6-hydroxy-2-succinyl-cyclohex-3-ene-1-carboxylate + CO2 [RHEA:25593]
Step 4 of 7: o-succinylbenzoate synthase (EC 4.2.1.113). Genes: menC (SaccyDRAFT_3364, H5XPX3)
  (1R,6R)-6-hydroxy-2-succinyl-cyclohexa-2,4-diene-1-carboxylate = 2-succinylbenzoate + H2O [RHEA:10196]
Step 6 of 7: 1,4-dihydroxy-2-naphthoyl-CoA synthase (EC 4.1.3.36). Genes: menB (SaccyDRAFT_0383, H5XET8)
  2-succinylbenzoyl-CoA + H(+) = 1,4-dihydroxy-2-naphthoyl-CoA + H2O [RHEA:26562]
